Glutathione biosynthesis in Nitrospirillum viridazoti CBAmc

Class: Sulfur metabolism. Proteins placed by automatic annotation (unreviewed entries).

Sub-pathway: glutathione from L-cysteine and L-glutamate
Step 2 of 2: glutathione synthase (EC 6.3.2.3). Genes: gshB (Y958_00510, A0A248JMK3)
  gamma-L-glutamyl-L-cysteine + glycine + ATP = glutathione + ADP + phosphate + H(+) [RHEA:13557]
